Lanosterol biosynthesis in Paxillus rubicundulus Ve08.2h10

Class: Terpene metabolism. Proteins placed by automatic annotation (unreviewed entries).

Sub-pathway: lanosterol from farnesyl diphosphate
Step 1 of 3: squalene synthase (EC 2.5.1.21). Genes: PAXRUDRAFT_831739 (A0A0D0D0J1)
  2 (2E,6E)-farnesyl diphosphate + NADH + H(+) = squalene + 2 diphosphate + NAD(+) [RHEA:32299]
  2 (2E,6E)-farnesyl diphosphate + NADPH + H(+) = squalene + 2 diphosphate + NADP(+) [RHEA:32295]
Step 2 of 3: squalene monooxygenase (EC 1.14.14.17). Genes: PAXRUDRAFT_826472 (A0A0D0DEP1)
  squalene + reduced [NADPH--hemoprotein reductase] + O2 = (S)-2,3-epoxysqualene + oxidized [NADPH--hemoprotein reductase] + H2O + H(+) [RHEA:25282]
